Organism: Robiginitalea biformata HTCC2501. Proteins placed by automatic annotation (unreviewed entries).

Sub-pathway: L-alanine and anthranilate from L-kynurenine
Step 1 of 1: kynureninase (EC 3.7.1.3). Genes: kynU (RB2501_02490, A4CPD5)
  3-hydroxy-L-kynurenine + H2O = 3-hydroxyanthranilate + L-alanine + H(+) [RHEA:25143]
  L-kynurenine + H2O = anthranilate + L-alanine + H(+) [RHEA:16813]

Pathway: L-kynurenine degradation (amino-acid degradation) in Robiginitalea biformata HTCC2501.
